2-deoxy-D-ribose 1-phosphate degradation in Spiroplasma poulsonii

Class: Carbohydrate degradation. Proteins placed by automatic annotation (unreviewed entries).

Sub-pathway: D-glyceraldehyde 3-phosphate and acetaldehyde from 2-deoxy-alpha-D-ribose 1-phosphate
Step 2 of 2: deoxyribose-phosphate aldolase (EC 4.1.2.4). Genes: deoC1 (SMSRO_SF018170, A0A2P6FES9)
  2-deoxy-D-ribose 5-phosphate = D-glyceraldehyde 3-phosphate + acetaldehyde [RHEA:12821]
